Monobactam biosynthesis - Veillonella orientalis
KEGG pathway vor00261
Organism: Veillonella orientalis (Prokaryotes > Bacteria > other Bacillota > Veillonella)
Genes are placed on KEGG's reference pathway by orthology. The organism may not use every step.
Class: Metabolism > Biosynthesis of other secondary metabolites

Reactions
* L-Aspartate => 4-Phospho-L-aspartate. ATP + L-Aspartate <=> ADP + 4-Phospho-L-aspartate (R00480, EC 2.7.2.4). Catalysed by aspartate kinase: VEIS_08810.
* Pyruvate + L-Aspartate 4-semialdehyde => (2S,4S)-4-Hydroxy-2,3,4,5-tetrahydrodipicolinate. L-Aspartate 4-semialdehyde + Pyruvate <=> (2S,4S)-4-Hydroxy-2,3,4,5-tetrahydrodipicolinate + H2O (R10147, EC 4.3.3.7). Catalysed by 4-hydroxy-tetrahydrodipicolinate synthase: dapA (VEIS_06790).
* (2S,4S)-4-Hydroxy-2,3,4,5-tetrahydrodipicolinate => 2,3,4,5-Tetrahydrodipicolinate. 2,3,4,5-Tetrahydrodipicolinate + NAD+ + H2O <=> (2S,4S)-4-Hydroxy-2,3,4,5-tetrahydrodipicolinate + NADH + H+ (R04198, EC 1.17.1.8). Catalysed by 4-hydroxy-tetrahydrodipicolinate reductase: dapB (VEIS_06770).
* (2S,4S)-4-Hydroxy-2,3,4,5-tetrahydrodipicolinate => 2,3,4,5-Tetrahydrodipicolinate. 2,3,4,5-Tetrahydrodipicolinate + NADP+ + H2O <=> (2S,4S)-4-Hydroxy-2,3,4,5-tetrahydrodipicolinate + NADPH + H+ (R04199, EC 1.17.1.8). Catalysed by 4-hydroxy-tetrahydrodipicolinate reductase: dapB.

Other genes on the map
* VEIS_06780: aspartate-semialdehyde dehydrogenase [K00133; EC 1.2.1.11]
